L-cysteine biosynthesis in Paenibacillus selenitireducens

Class: Amino-acid biosynthesis. Proteins placed by automatic annotation (unreviewed entries).

Sub-pathway: L-cysteine from L-serine
Step 1 of 2: serine O-acetyltransferase (EC 2.3.1.30). Genes: BVG16_30495 (A0A1T2X087)
  L-serine + acetyl-CoA = O-acetyl-L-serine + CoA [RHEA:24560]
Step 2 of 2: cysteine synthase (EC 2.5.1.47). Genes: BVG16_29885 (A0A1T2X0Q0), BVG16_25170 (A0A1T2X2S8), BVG16_16605 (A0A1T2XA60)
  O-acetyl-L-serine + hydrogen sulfide = L-cysteine + acetate [RHEA:14829]
